MapMan bin: Cytoskeleton > microtubular network > Dynein microtubule-based motor protein complex > heavy chain
Species: Ostreococcus lucimarinus
Database: MapMan bin assignment (Mercator4 X4, Ensembl Plants 39)
Identifier: 20.1.4.1
Parent bin: Cytoskeleton > microtubular network > Dynein microtubule-based motor protein complex

Genes assigned to this bin (2):
- OSTLU_43542 (hypothetical protein)
- OSTLU_40832 (hypothetical protein)
